Clusters of the STRING functional association network
Organism: Cicer arietinum
Each line gives the genes, then the name.

LOC101510839, LOC101504864, LOC101507129, LOC101506044, LOC101511413 -> U5 snRNA binding, and Positive regulation of post-transcriptional gene silencing
LOC101508896, LOC101490093, LOC101490103, LOC101501948, LOC101496570, LOC101493462, LOC101499306, LOC101491710, LOC101490227, LOC101490225, LOC101499844, LOC101509484, LOC101515760, LOC101489634, LOC101490061, LOC101508998, LOC101493967, LOC101508884, LOC101500355, LOC101507834, LOC101495027, LOC101512007, LOC101492447, LOC101496349, LOC101493550, LOC101510302, LOC101500585, LOC101497795, LOC101506575, LOC101489892, LOC101495841, LOC101511845, LOC101488741, LOC101514129, LOC101510702, LOC101497397, LOC101501840, LOC101512176, LOC101503071, LOC101498269, LOC101490721, LOC101514804, LOC101507127, LOC101492694, LOC101511156, LOC101500785, LOC101493031, LOC101496766, LOC101503751, LOC101497063, LOC101501527, LOC101491311, LOC101514188, LOC101515342 -> Mixed, incl. Mitochondrial termination factor repeats, and Negative regulation of DNA methylation
LOC101490093, LOC101490103, LOC101501948, LOC101493462, LOC101499306, LOC101491710, LOC101490227, LOC101490225, LOC101499844, LOC101515760, LOC101489634, LOC101508884, LOC101500355, LOC101507834, LOC101495027, LOC101512007, LOC101492447, LOC101496349, LOC101510302, LOC101500585, LOC101497795, LOC101506575, LOC101489892, LOC101495841, LOC101511845, LOC101514129, LOC101512176, LOC101498269, LOC101490721, LOC101507127, LOC101492694, LOC101511156, LOC101500785, LOC101493031, LOC101503751, LOC101501527, LOC101514188, LOC101515342 -> Mixed, incl. Mitochondrial termination factor repeats, and Acid phosphatase, class B-like
LOC101490103, LOC101493462, LOC101499306, LOC101491710, LOC101490227, LOC101490225, LOC101499844, LOC101489634, LOC101508884, LOC101507834, LOC101495027, LOC101492447, LOC101496349, LOC101510302, LOC101500585, LOC101497795, LOC101506575, LOC101489892, LOC101495841, LOC101511845, LOC101514129, LOC101512176, LOC101498269, LOC101490721, LOC101507127, LOC101492694, LOC101511156, LOC101493031, LOC101503751, LOC101501527, LOC101514188, LOC101515342 -> Mixed, incl. Mitochondrial termination factor repeats, and Acid phosphatase, class B-like
LOC101493462, LOC101499306, LOC101490227, LOC101490225, LOC101499844, LOC101489634, LOC101508884, LOC101507834, LOC101495027, LOC101492447, LOC101510302, LOC101500585, LOC101497795, LOC101506575, LOC101495841, LOC101511845, LOC101514129, LOC101512176, LOC101498269, LOC101490721, LOC101507127, LOC101492694, LOC101511156, LOC101503751, LOC101501527, LOC101514188 -> Mostly uncharacterized, incl. Acid phosphatase, class B-like, and Mitochondrial termination factor repeats
LOC101490225, LOC101499844, LOC101495027, LOC101510302, LOC101497795, LOC101506575, LOC101511845, LOC101512176, LOC101490721, LOC101507127, LOC101511156, LOC101503751, LOC101501527, LOC101514188 -> Mostly uncharacterized, incl. Female meiotic nuclear division, and Phloem transport
LOC101499844, LOC101495027, LOC101497795, LOC101511845, LOC101503751 -> Mixed, incl. Female meiotic nuclear division, and Pyrimidine nucleotide-sugar transmembrane transport
LOC101490225, LOC101512176, LOC101507127, LOC101501527, LOC101514188 -> Mixed, incl. Domain of unknown function DUF641, plant, and Kinesin-like protein KIF15/KIN-12
LOC101489634, LOC101508884, LOC101492447, LOC101500585, LOC101495841, LOC101514129, LOC101492694 -> Mixed, incl. Myosin-binding protein, and Bromodomain, conserved site
LOC101490103, LOC101491710, LOC101496349, LOC101489892, LOC101493031, LOC101515342 -> Mixed, incl. Regulation of proton transport, and Protein of unknown function DUF829, TMEM53
LOC101490093, LOC101501948, LOC101515760, LOC101500355, LOC101512007, LOC101500785 -> Mixed, incl. WUSCHEL-related homeobox 8/9-like, and Protein EXECUTER 1/2
LOC101508896, LOC101496570, LOC101509484, LOC101490061, LOC101493967, LOC101493550, LOC101488741, LOC101510702, LOC101501840, LOC101514804, LOC101496766, LOC101491311 -> Mostly uncharacterized, incl. Calcium sensing receptor, plant, and Histone reader activity
LOC101496570, LOC101509484, LOC101493967, LOC101510702, LOC101514804 -> Mixed, incl. Calcium sensing receptor, plant, and Negative regulation of DNA methylation
LOC101508896, LOC101493550, LOC101488741, LOC101501840, LOC101496766 -> Mixed, incl. Remorin, C-terminal, and PGG domain
LOC101490514, LOC101515478, LOC101495049, LOC101489138, LOC101514880, LOC101492772, LOC101501394, LOC101503758, LOC101499959, LOC101503870, LOC101504189 -> Mixed, incl. S-locus, receptor kinase, and Epidermal growth factor-like domain.
LOC101489138, LOC101514880, LOC101492772, LOC101503758, LOC101504189 -> Mixed, incl. S-locus, receptor kinase, and PORR family
LOC101495580, LOC101514061, LOC101503430, LOC101505379, LOC101514394, LOC101492794, LOC101507120, LOC101495384, LOC101505618, LOC101501343, LOC101494991, LOC101498494, LOC101490484, LOC101502007, LOC101514031, LOC101494170, LOC101504606, LOC101501922, LOC101490180, LOC101504505, LOC101489640, LOC101505237, LOC101513939, LOC101489642, LOC101510397, LOC101515258, LOC101504285, LOC101514167, LOC101489979, LOC101512231, LOC101512431, LOC101494296, LOC101510502, LOC101508791, LOC101507951, LOC101513529, LOC101507220, LOC101499621, LOC101511387, LOC101515619, LOC101503146, LOC101493708, LOC101512603, LOC101494868, LOC101512062, LOC101508220, LOC101491235, LOC101503393, LOC101505212, LOC101508536, LOC105851643, LOC101488939, LOC101495987, LOC101509989, LOC101500661, LOC101499010, LOC101502626, LOC101490473 -> Mostly uncharacterized, incl. Protein SIEVE ELEMENT OCCLUSION, and Protein of unknown function DUF1442
LOC101495580, LOC101514061, LOC101503430, LOC101505379, LOC101514394, LOC101492794, LOC101507120, LOC101495384, LOC101505618, LOC101494991, LOC101502007, LOC101514031, LOC101494170, LOC101504606, LOC101501922, LOC101504505, LOC101489640, LOC101505237, LOC101513939, LOC101489642, LOC101515258, LOC101504285, LOC101514167, LOC101489979, LOC101512231, LOC101494296, LOC101510502, LOC101508791, LOC101507951, LOC101513529, LOC101507220, LOC101499621, LOC101511387, LOC101515619, LOC101503146, LOC101493708, LOC101512603, LOC101494868, LOC101512062, LOC101508220, LOC101491235, LOC101503393, LOC101508536, LOC105851643, LOC101488939, LOC101495987, LOC101509989, LOC101500661, LOC101499010, LOC101502626, LOC101490473 -> Mostly uncharacterized, incl. Protein SIEVE ELEMENT OCCLUSION, and Protein of unknown function DUF1442
LOC101495580, LOC101503430, LOC101505379, LOC101514394, LOC101495384, LOC101505618, LOC101494991, LOC101494170, LOC101504606, LOC101501922, LOC101504505, LOC101489640, LOC101505237, LOC101513939, LOC101489642, LOC101515258, LOC101504285, LOC101514167, LOC101512231, LOC101494296, LOC101510502, LOC101508791, LOC101507951, LOC101507220, LOC101499621, LOC101515619, LOC101503146, LOC101493708, LOC101512603, LOC101494868, LOC101508220, LOC101503393, LOC101508536, LOC105851643, LOC101488939, LOC101500661, LOC101502626, LOC101490473 -> Mostly uncharacterized, incl. Protein SIEVE ELEMENT OCCLUSION, and Protein of unknown function DUF1442
LOC101495580, LOC101505379, LOC101514394, LOC101505618, LOC101494991, LOC101504606, LOC101501922, LOC101504505, LOC101489640, LOC101513939, LOC101489642, LOC101515258, LOC101504285, LOC101512231, LOC101494296, LOC101510502, LOC101508791, LOC101507951, LOC101507220, LOC101499621, LOC101515619, LOC101503146, LOC101493708, LOC101494868, LOC101508220, LOC101503393, LOC101508536, LOC105851643, LOC101488939, LOC101500661, LOC101490473 -> Mixed, incl. Protein SIEVE ELEMENT OCCLUSION, and Protein of unknown function DUF1442
LOC101495580, LOC101514394, LOC101494991, LOC101504606, LOC101501922, LOC101504505, LOC101489640, LOC101513939, LOC101504285, LOC101494296, LOC101510502, LOC101508791, LOC101507951, LOC101507220, LOC101499621, LOC101515619, LOC101493708, LOC101494868, LOC101508220, LOC101503393, LOC101508536, LOC105851643, LOC101500661, LOC101490473 -> Mixed, incl. Protein SIEVE ELEMENT OCCLUSION, and Protein of unknown function DUF1442
LOC101495580, LOC101514394, LOC101504606, LOC101501922, LOC101489640, LOC101504285, LOC101494296, LOC101510502, LOC101508791, LOC101507951, LOC101507220, LOC101515619, LOC101493708, LOC101494868, LOC101508220, LOC101503393, LOC101508536, LOC105851643 -> Mixed, incl. Protein SIEVE ELEMENT OCCLUSION, and Root cap
LOC101495580, LOC101514394, LOC101504606, LOC101501922, LOC101489640, LOC101504285, LOC101494296, LOC101507951, LOC101515619, LOC101493708, LOC101503393, LOC105851643 -> Mixed, incl. Protein of unknown function DUF1442, and Protein SIEVE ELEMENT OCCLUSION
LOC101495580, LOC101501922, LOC101494296, LOC101507951, LOC101515619, LOC105851643 -> Mixed, incl. Phospholipid methyltransferase, and Choline transporter-like
LOC101494991, LOC101504505, LOC101513939, LOC101499621, LOC101500661, LOC101490473 -> Mixed, incl. Mitochondrial transcription, and Protein of unknown function DUF1442
LOC101489642, LOC101515258, LOC101512231, LOC101503146, LOC101488939 -> Mixed, incl. Thylakoid membrane protein Ssl2009-like, and Lysosome
LOC101514061, LOC101492794, LOC101507120, LOC101502007, LOC101514031, LOC101489979, LOC101513529, LOC101511387, LOC101512062, LOC101491235, LOC101495987, LOC101509989, LOC101499010 -> Mixed, incl. Transcription activator GLK1/2-like, and Tic22-like
LOC101514061, LOC101502007, LOC101513529, LOC101511387, LOC101495987, LOC101509989 -> Mixed, incl. Acylglycerol transport, and Transcription activator GLK1/2-like
LOC101492794, LOC101507120, LOC101514031, LOC101489979, LOC101491235 -> Mixed, incl. Tic22-like, and Cellular response to salt stress
LOC101501937, LOC101490740, LOC101515691, LOC101490836, LOC101489221, LOC101501324, LOC101499446, LOC101505397, LOC101507254, LOC101500931, LOC101490576, LOC101490257, LOC101495308, LOC101512714, LOC101497519, LOC101508039, LOC101502354, LOC101488324, LOC101506103, LOC101498961, LOC101494955, LOC101498128, LOC101507981, LOC101494135, LOC101499885, LOC105851589, LOC101514663, LOC101493317, LOC101495030, LOC113783910 -> Mixed, incl. U2 snRNP, and snRNA binding
LOC101498494, LOC101490484, LOC101490180, LOC101512431, LOC101505212 -> Mixed, incl. Cellular response to UV-B, and Ferric-chelate reductase (NADH) activity
LOC101510094, LOC101492588, LOC101500059, LOC101501151, LOC101493764, LOC101501525, LOC101508307, LOC101500098, LOC101492200, LOC101499996 -> Mixed, incl. Calmodulin-binding, and MADF domain
LOC101510094, LOC101500059, LOC101501151, LOC101493764, LOC101501525 -> Mixed, incl. MADF domain, and Fantastic Four domain
LOC101501937, LOC101490740, LOC101515691, LOC101490836, LOC101489221, LOC101501324, LOC101499446, LOC101500931, LOC101490576, LOC101490257, LOC101495308, LOC101512714, LOC101497519, LOC101502354, LOC101488324, LOC101506103, LOC101498961, LOC101494955, LOC101498128, LOC101507981, LOC101494135, LOC101499885, LOC101493317, LOC101495030 -> Mixed, incl. U2 snRNP, and pre-mRNA intronic binding
LOC101492588, LOC101508307, LOC101500098, LOC101492200, LOC101499996 -> Calmodulin-binding, and Single-stranded DNA-binding protein
LOC101501937, LOC101490740, LOC101515691, LOC101490836, LOC101489221, LOC101501324, LOC101499446, LOC101500931, LOC101495308, LOC101512714, LOC101497519, LOC101502354, LOC101506103, LOC101494955, LOC101498128, LOC101507981, LOC101494135, LOC101499885, LOC101493317 -> Mixed, incl. U2 snRNP, and pre-mRNA intronic binding
LOC101493148, LOC101498951, LOC101497438, LOC101501054, LOC101492605, LOC101496924 -> Mixed, incl. Thylakoid membrane protein Ssl2009-like, and Signal peptidase complex
LOC101515691, LOC101490836, LOC101501324, LOC101506103, LOC101494955, LOC101498128 -> Mixed, incl. Matrin/U1-C, C2H2-type zinc finger, and U2A/phosphoprotein 32 family A, C-terminal
LOC101497786, LOC101497455, LOC101493592, LOC101498334, LOC101503143, LOC101490241, LOC101503274, LOC101502424, LOC101494767, LOC101490794, LOC101503722, LOC101491350, LOC101504704, LOC101501190, LOC101510491, LOC101505037, LOC101503968, LOC101506653, LOC101512969, LOC101498969, LOC101496358, LOC101508901, LOC101489126, LOC101505708, LOC101489027, LOC101489356, LOC101505494, LOC101512262, LOC101515179, LOC101504022, NAC65, LOC101513358, LOC101506844, LOC101492203, LOC101507803, LOC105851430, LOC101514825, LOC101505154, LOC101509202, LOC105852502, LOC101490338, LOC101501045, LOC113787571, LOC113787595 -> Mixed, incl. Defensin, plant, and Wound-induced protein
LOC101497786, LOC101497455, LOC101498334, LOC101503143, LOC101490241, LOC101494767, LOC101490794, LOC101491350, LOC101504704, LOC101501190, LOC101510491, LOC101505037, LOC101506653, LOC101498969, LOC101508901, LOC101489126, LOC101505708, LOC101489027, LOC101489356, LOC101505494, LOC101504022, NAC65, LOC101513358, LOC101492203, LOC101507803, LOC105851430, LOC101514825, LOC101505154, LOC101509202, LOC105852502, LOC101501045, LOC113787571, LOC113787595 -> Mixed, incl. Defensin, plant, and Wound-induced protein
